Organism: Aureobasidium melanogenum CBS 110374. Proteins placed by automatic annotation (unreviewed entries).

Sub-pathway: L-glutamate from 2-oxoglutarate and L-glutamine (NAD(+) route)
Step 1 of 1: glutamate synthase (NADH) (EC 1.4.1.14). Genes: M437DRAFT_86445 (A0A074WE32)
  2 L-glutamate + NAD(+) = L-glutamine + 2-oxoglutarate + NADH + H(+) [RHEA:13753]

Pathway: L-glutamate biosynthesis via GLT pathway (amino-acid biosynthesis) in Aureobasidium melanogenum CBS 110374.
